# Steroid degradation - Halalkaliarchaeum sp. AArc-CO
KEGG pathway haaa00984
Organism: Halalkaliarchaeum sp. AArc-CO (Prokaryotes > Archaea > Methanobacteriota > Halalkaliarchaeum)
The steps and any description are KEGG's general ones. This genome's genes are matched to them by orthology.
Class: Metabolism > Xenobiotics biodegradation and metabolism

Reactions:
3-[(3aS,4S,5R,7aS)-5-Hydroxy-7a-methyl-1-oxooctahydro-1H-inden-4-yl]-3-oxopropanoyl-CoA => Acetyl-CoA + (3aS,4S,5R,7aS)-5-Hydroxy-7a-methyl-1-oxooctahydro-1H-indene-4-carboxyl-CoA. 3-[(3aS,4S,5R,7aS)-5-Hydroxy-7a-methyl-1-oxooctahydro-1H-inden-4-yl]-3-oxopropanoyl-CoA + CoA <=> (3aS,4S,5R,7aS)-5-Hydroxy-7a-methyl-1-oxooctahydro-1H-indene-4-carboxyl-CoA + Acetyl-CoA (R13479, EC 2.3.1.16). Catalysed by acetyl-CoA acyltransferase: paaJ3 (AArcCO_2238).
9-Carboxy-6-methyl-3,7-dioxononanoyl-CoA => Acetyl-CoA + 7-Carboxy-4-methyl-5-oxoheptanoyl-CoA. 9-Carboxy-6-methyl-3,7-dioxononanoyl-CoA + CoA <=> 7-Carboxy-4-methyl-5-oxoheptanoyl-CoA + Acetyl-CoA (R13483, EC 2.3.1.16). Catalysed by acetyl-CoA acyltransferase: paaJ3.
3,24-Dioxocholest-4-en-26-oyl-CoA => Propanoyl-CoA + 3-Oxochol-4-en-24-oyl-CoA. 3,24-Dioxocholest-4-en-26-oyl-CoA + CoA <=> 3-Oxochol-4-en-24-oyl-CoA + Propanoyl-CoA (R13467, EC 2.3.1.16). Catalysed by acetyl-CoA acyltransferase: paaJ3.
3,22-Dioxochol-4-en-24-oyl-CoA => Acetyl-CoA + 3-Oxopregnene-20-carboxyl-CoA. 3,22-Dioxochol-4-en-24-oyl-CoA + CoA <=> 3-Oxopregnene-20-carboxyl-CoA + Acetyl-CoA (R13471, EC 2.3.1.16). Catalysed by acetyl-CoA acyltransferase: paaJ3.
